Pathway: Fructose and mannose metabolism - Corynebacterium geronticis
KEGG pathway cgk00051
Organism: Corynebacterium geronticis (Prokaryotes > Bacteria > Actinomycetota > Corynebacterium)
The steps and any description are KEGG's general ones. This genome's genes are matched to them by orthology.
Class: Metabolism > Carbohydrate metabolism

GDP-Man biosynthesis, Fru-6P => GDP-Man (module M01000, complete in this genome):
Step 1: D-Fructose 6-phosphate <=> D-Mannose 6-phosphate. D-Mannose 6-phosphate <=> D-Fructose 6-phosphate (R00772, EC 5.3.1.8). Catalysed by mannose-6-phosphate isomerase: manA (CGERO_02700).
Step 2: D-Mannose 6-phosphate <=> D-Mannose 1-phosphate (R01818, EC 5.4.2.8). Catalysed by phosphomannomutase: CGERO_02500, algC (CGERO_02690).
Step 3: D-Mannose 1-phosphate => GDP-mannose. GTP + D-Mannose 1-phosphate <=> Diphosphate + GDP-mannose (R00885, EC 2.7.7.13). Catalysed by mannose-1-phosphate guanylyltransferase: hddC (CGERO_02670).

Further reactions:
- D-Fructose 6-phosphate => D-Fructose 1,6-bisphosphate. ATP + D-Fructose 6-phosphate <=> ADP + D-Fructose 1,6-bisphosphate (R00756, EC 2.7.1.11). Catalysed by ATP-dependent phosphofructokinase / diphosphate-dependent phosphofructokinase: pfkA (CGERO_04790).
- D-Fructose 1,6-bisphosphate => D-Fructose 6-phosphate. D-Fructose 1,6-bisphosphate + H2O <=> D-Fructose 6-phosphate + Orthophosphate (R00762, EC 3.1.3.11). Catalysed by fructose-1,6-bisphosphatase II: glpX (CGERO_04010).
- D-Fructose 6-phosphate <=> D-Fructose 1,6-bisphosphate. Diphosphate + D-Fructose 6-phosphate <=> Orthophosphate + D-Fructose 1,6-bisphosphate (R00764, EC 2.7.1.90). Catalysed by ATP-dependent phosphofructokinase / diphosphate-dependent phosphofructokinase: pfkA.
- D-Fructose 1,6-bisphosphate <=> D-Glyceraldehyde 3-phosphate. D-Fructose 1,6-bisphosphate <=> Glycerone phosphate + D-Glyceraldehyde 3-phosphate (R01068, EC 4.1.2.13). Catalysed by fructose-bisphosphate aldolase, class II: fba (CGERO_01350).
- D-Glyceraldehyde 3-phosphate <=> Glycerone phosphate (R01015, EC 5.3.1.1). Catalysed by triosephosphate isomerase (TIM): tpiA (CGERO_05890).
- D-Fructose 1-phosphate <=> Glycerone phosphate + D-Glyceraldehyde (R02568, EC 4.1.2.13). Catalysed by fructose-bisphosphate aldolase, class II: fba.
- D-Fructose 1-phosphate => D-Fructose 1,6-bisphosphate. ATP + D-Fructose 1-phosphate <=> ADP + D-Fructose 1,6-bisphosphate (R13203, EC 2.7.1.56). Catalysed by 1-phosphofructokinase: lacC (CGERO_06490).
- D-Fructose => D-Fructose 1-phosphate. Protein N(pi)-phospho-L-histidine + D-Fructose <=> Protein histidine + D-Fructose 1-phosphate (R03232, EC 2.7.1.202). Catalysed by fructose PTS system EIIBC or EIIC component: fruA (CGERO_06495).
- D-Mannose => D-Mannose 6-phosphate. Protein N(pi)-phospho-L-histidine + D-Mannose <=> Protein histidine + D-Mannose 6-phosphate (R02630, EC 2.7.1.191). Catalysed by mannose PTS system EIIBCA component: manP (CGERO_08660).
- D-Allose 6-phosphate <=> D-Allulose 6-phosphate (R09030, EC 5.3.1.6). Catalysed by ribose 5-phosphate isomerase B: rpiB (CGERO_08325).

Modules complete in this genome:
- GDP-Man biosynthesis, Fru-6P => GDP-Man (M01000)
